# Cell cycle - Caulobacter - Methylocystis bryophila
KEGG pathway mbry04112
Organism: Methylocystis bryophila (Prokaryotes > Bacteria > Alphaproteobacteria > Methylocystis)
Genes are placed on KEGG's reference pathway by orthology. The organism may not use every step.
Class: Cellular Processes > Cell growth and death

[Interactions and regulation (reference wiring, genes placed by orthology)]
* B1812_01645 [pleC]/B1812_09460 [pleC] activates B1812_20010 [pleD] by phosphorylation.
* B1812_01645 [pleC]/B1812_09460 [pleC] inhibits B1812_20005 [divK] by dephosphorylation.
* B1812_01645 [pleC]/B1812_09460 [pleC] binds B1812_14655 [divJ].
* B1812_20005 [divK] inhibits B1812_13300 [cckA].
* B1812_13300 [cckA] activates B1812_02705 [chpT] by phosphorylation.
* B1812_02705 [chpT] activates B1812_05180 [ctrA] by phosphorylation.
* B1812_02705 [chpT] inhibits B1812_02115 [cpdR] by phosphorylation.
* B1812_05180 [ctrA] induces expression of B1812_20005 [divK], B1812_00885 [ftsQ], B1812_00875 [ftsZ], B1812_00880 [ftsA], B1812_11720 [murG], B1812_13520 [ccrM] and B1812_20010 [pleD].
* B1812_14655 [divJ] activates B1812_20005 [divK] and B1812_20010 [pleD] by phosphorylation.
* B1812_17175 [dnaA] induces expression of B1812_19580 [dnaB].
* B1812_09325 [lon] inhibits B1812_13520 [ccrM].
* The complex of clpP + B1812_09330 [clpX] inhibits B1812_05180 [ctrA].
* The complex of clpP + B1812_09330 [clpX] inhibits B1812_02115 [cpdR].

[Genes]
* B1812_09325: endopeptidase La [K01338; EC 3.4.21.53]
* clpP (B1812_15440): ATP-dependent Clp protease proteolytic subunit [K01358; EC 3.4.21.92]
* B1812_17175: chromosomal replication initiation protein DnaA [K02313]
* B1812_19580: replicative DNA helicase [K02314; EC 5.6.2.3]
* B1812_20010: PleD family two-component system response regulator [K02488; EC 2.7.7.65]
* B1812_11720: undecaprenyldiphospho-muramoylpentapeptide beta-N-acetylglucosaminyltransferase [K02563; EC 2.4.1.227]
* B1812_00875: cell division protein FtsZ [K03531]
* B1812_09330: ATP-dependent protease ATP-binding subunit ClpX [K03544]
* B1812_00885: hypothetical protein [K03589]
* B1812_00880: cell division protein FtsA [K03590]
* B1812_01645: hypothetical protein [K07716; EC 2.7.13.3]
* B1812_09460: two-component sensor histidine kinase [K07716; EC 2.7.13.3]
* B1812_14655: hypothetical protein [K11357; EC 2.7.13.3]
* B1812_20005: two-component system response regulator [K11443]
* B1812_20440: RIP metalloprotease RseP [K11749; EC 3.4.24.-]
* B1812_13520: modification methylase [K13581; EC 2.1.1.72]
* B1812_05180: DNA-binding response regulator [K13584]
* B1812_13300: hybrid sensor histidine kinase/response regulator [K13587; EC 2.7.13.3]
* B1812_02705: histidine phosphotransferase [K13588]
* B1812_02115: response regulator [K13589]
